Carbohydrate-active enzymes of one genome, by CAZy family (locus or protein name [GenBank protein]).
Glycoside Hydrolases (GH) in 129 proteins; GlycosylTransferases (GT) in 52 proteins; Polysaccharide Lyases (PL) in 9 proteins; Carbohydrate Esterases (CE) in 10 proteins; Carbohydrate-Binding Modules (CBM) in 19 proteins

GH1
  CFBP6600_38420 [CAE6841711.1]
GH2
  CFBP6600_14340 (CsxA) [CAE6741463.1]
  CFBP6600_08110 (Lacz_1) [CAE6716850.1]
  CFBP6600_31570 [CAE6813491.1]
  CFBP6600_43270 [CAE6859807.1]
  CFBP6600_34210 (Lacz_2) [CAE6824368.1]
GH3
  CFBP6600_14330 (Xyl3a_1) [CAE6741420.1]
  CFBP6600_26760 [CAE6793484.1]
  CFBP6600_33640 [CAE6822202.1]
  CFBP6600_31310 (NagZ) [CAE6812427.1]
  CFBP6600_43150 (Xyl3a_2) [CAE6859438.1]
  CFBP6600_30060 (BglB) [CAE6807188.1]
  CFBP6600_40050 [CAE6848403.1]
GH4
  CFBP6600_14280 (LicH) [CAE6741210.1]
GH5
  CFBP6600_07060 (fragment) [CAE6712399.1]
  CFBP6600_04050 (fragment) [CAE6700000.1]
  CFBP6600_00290 (Egl_1) [CAE6685954.1]
  CFBP6600_04040 (fragment) [CAE6699970.1]
  CFBP6600_00300 (Egl_2) [CAE6685977.1]
  CFBP6600_00310 (Egl_3) [CAE6685996.1]
  CFBP6600_26730 (Man5A) [CAE6793354.1]
GH5+CBM2
  CFBP6600_07200 (EngxcA) [CAE6712969.1]
GH9
  CFBP6600_19510 [CAE6763064.1]
GH10
  CFBP6600_43260 (XylI) [CAE6859776.1]
  CFBP6600_43290 (Xynb_2) [CAE6859867.1]
  CFBP6600_43260 (XylI) [CAE6859792.1]
  CFBP6600_43290 (Xynb_2) [CAE6859882.1]
GH12
  CFBP6600_36190 [CAE6832353.1]
  CFBP6600_36170 (fragment) [CAE6832279.1]
  CFBP6600_36180 (fragment) [CAE6832315.1]
GH13
  CFBP6600_04820 (TreY) [CAE6703053.1]
  CFBP6600_18670 (CgT) [CAE6759566.1]
  CFBP6600_08940 (Tam_1) [CAE6720152.1]
  CFBP6600_01510 [CAE6689949.1]
  CFBP6600_18620 (MalL) [CAE6759359.1]
  CFBP6600_35950 (AmS) [CAE6831372.1]
GH15
  CFBP6600_12370 [CAE6733404.1]
  CFBP6600_42040 [CAE6855580.1]
GH18
  CFBP6600_14360 (SleL) [CAE6741533.1]
GH19
  CFBP6600_18570 [CAE6759141.1]
  CFBP6600_13170 [CAE6736617.1]
  CFBP6600_38970 [CAE6843866.1]
GH20
  CFBP6600_14350 [CAE6741508.1]
GH23
  CFBP6600_08220 (SlT) [CAE6717278.1]
  CFBP6600_20170 (MltF) [CAE6765823.1]
GH23+CBM50
  CFBP6600_17680 [CAE6755611.1]
  CFBP6600_11380 (MltD) [CAE6729468.1]
GH28
  CFBP6600_07660 (PehA) [CAE6714880.1]
  CFBP6600_20730 (PglA) [CAE6768201.1]
  CFBP6600_20730 (PglA) [CAE6768226.1]
  CFBP6600_07660 (PehA) [CAE6714903.1]
GH29
  CFBP6600_14370 [CAE6741578.1]
  CFBP6600_14370 [CAE6741597.1]
GH29+CBMnc+CBMnc
  CFBP6600_31590 [CAE6813577.1]
  CFBP6600_31590 [CAE6813613.1]
GH30
  CFBP6600_33740 (XynC) [CAE6822564.1]
GH31
  CFBP6600_26950 [CAE6794274.1]
  CFBP6600_26950 [CAE6794298.1]
GH33
  CFBP6600_14000 [CAE6740034.1]
  CFBP6600_14000 [CAE6740044.1]
GH35
  CFBP6600_14310 (Bga_2) [CAE6741336.1]
  CFBP6600_14250 (Bga_1) [CAE6741081.1]
  CFBP6600_26960 [CAE6794323.1]
  CFBP6600_19240 [CAE6761928.1]
  CFBP6600_14250 (Bga_1) [CAE6741102.1]
  CFBP6600_14310 (Bga_2) [CAE6741366.1]
GH37
  CFBP6600_07120 (TreA) [CAE6712642.1]
GH39
  CFBP6600_41840 (Xynb_1) (fragment) [CAE6854860.1]
  CFBP6600_41840 (Xynb_1) (fragment) [CAE6854878.1]
GH43
  CFBP6600_07110 (Abn-tS) [CAE6712595.1]
  CFBP6600_19310 [CAE6762236.1]
  CFBP6600_43330 (XsA) [CAE6859992.1]
  CFBP6600_43330 (XsA) [CAE6860005.1]
GH43+CBM91
  CFBP6600_01650 [CAE6690524.1]
  CFBP6600_42720 [CAE6857980.1]
  CFBP6600_31870 [CAE6814796.1]
  CFBP6600_43140 [CAE6859397.1]
GH51
  CFBP6600_31740 (Abf2) [CAE6814239.1]
  CFBP6600_31740 (Abf2) [CAE6814261.1]
GH53
  CFBP6600_06590 (Ganb_1) [CAE6710449.1]
  CFBP6600_31560 (Ganb_2) [CAE6813445.1]
  CFBP6600_31560 (Ganb_2) [CAE6813473.1]
  CFBP6600_06590 (Ganb_1) [CAE6710473.1]
GH67
  CFBP6600_43110 [CAE6859299.1]
GH73
  CFBP6600_25010 [CAE6786133.1]
GH74
  CFBP6600_26980 [CAE6794414.1]
GH77
  CFBP6600_04810 (MalQ) [CAE6703008.1]
GH84
  CFBP6600_40680 (NagJ) [CAE6850632.1]
GH89
  CFBP6600_08120 [CAE6716889.1]
GH92
  CFBP6600_14260 [CAE6741123.1]
  CFBP6600_35750 [CAE6830520.1]
  CFBP6600_44360 [CAE6863128.1]
  CFBP6600_33710 [CAE6822463.1]
GH94
  CFBP6600_42830 [CAE6858344.1]
GH95
  CFBP6600_26940 [CAE6794220.1]
GH97
  CFBP6600_18640 (SusB) [CAE6759444.1]
  CFBP6600_34220 [CAE6824399.1]
GH103
  CFBP6600_07670 (MltB) [CAE6714928.1]
  CFBP6600_14210 (fragment) [CAE6740931.1]
  CFBP6600_43720 [CAE6861099.1]
GH108
  CFBP6600_28660 [CAE6801360.1]
GH113
  CFBP6600_36420 [CAE6833318.1]
GH121
  CFBP6600_19300 (Hypba2) [CAE6762203.1]
GH125
  CFBP6600_14270 [CAE6741180.1]
GH144
  CFBP6600_21290 [CAE6770528.1]
  CFBP6600_21290 [CAE6770542.1]
GH146
  CFBP6600_19390 [CAE6762577.1]
  CFBP6600_19350 [CAE6762425.1]
  CFBP6600_19390 [CAE6762600.1]
  CFBP6600_19350 [CAE6762450.1]
GH186
  CFBP6600_43590 (MdoD) [CAE6860837.1]
  CFBP6600_43590 (MdoD) [CAE6860855.1]
GHnc
  CFBP6600_18500 [CAE6758854.1]
  CFBP6600_05670 [CAE6706552.1]
  CFBP6600_22770 [CAE6776641.1]
  CFBP6600_11750 (MltG) [CAE6730811.1]
  CFBP6600_11750 (MltG) [CAE6730831.1]
  CFBP6600_07680 (RlpA) [CAE6714960.1]
  CFBP6600_07680 (RlpA) [CAE6714987.1]
GHnc+GH13
  CFBP6600_01500 (GlgE) [CAE6689918.1]
GT1
  CFBP6600_18970 (Murg_2) [CAE6760794.1]
  CFBP6600_40570 (TylN) [CAE6850203.1]
GT2
  CFBP6600_07240 (OpgH) [CAE6713123.1]
  CFBP6600_14640 [CAE6742694.1]
  CFBP6600_11630 [CAE6730291.1]
  CFBP6600_18950 [CAE6760707.1]
  CFBP6600_38220 [CAE6840862.1]
  CFBP6600_40450 (RgtE) [CAE6849732.1]
  CFBP6600_36460 [CAE6833476.1]
  CFBP6600_26570 (PgaC) [CAE6792771.1]
  CFBP6600_42100 [CAE6855810.1]
  CFBP6600_27780 [CAE6797743.1]
  CFBP6600_36440 [CAE6833402.1]
  CFBP6600_39410 [CAE6845760.1]
GT2+GT2
  CFBP6600_25240 [CAE6787130.1]
GT2+GTnc
  CFBP6600_13780 [CAE6739079.1]
GT4
  CFBP6600_11110 (MgtA) [CAE6728721.1]
  CFBP6600_18840 (GumH) [CAE6760233.1]
  CFBP6600_35730 (Msha_3) [CAE6830409.1]
  CFBP6600_27720 (Msha_2) [CAE6797464.1]
  CFBP6600_37120 [CAE6836273.1]
  CFBP6600_27710 (Msha_1) [CAE6797427.1]
GT5
  CFBP6600_04780 (GlgA) [CAE6702876.1]
GT9
  CFBP6600_11460 [CAE6729720.1]
GT19
  CFBP6600_30480 (LpxB) [CAE6808907.1]
GT20
  CFBP6600_12360 (OtsA) [CAE6733361.1]
GT25
  CFBP6600_02160 [CAE6692670.1]
GT26
  CFBP6600_18890 [CAE6760451.1]
GT28
  CFBP6600_08750 (Murg_1) [CAE6719367.1]
GT30
  CFBP6600_35700 (WaaA) [CAE6830286.1]
GT32
  CFBP6600_19560 [CAE6763297.1]
GT41
  CFBP6600_10180 [CAE6725165.1]
GT51
  CFBP6600_13790 (MrcB) [CAE6739127.1]
  CFBP6600_11950 (PbpC) [CAE6731639.1]
  CFBP6600_14630 (MtgA) [CAE6742650.1]
  CFBP6600_34900 (MrcA) [CAE6827111.1]
GT70
  CFBP6600_18870 (GumK) [CAE6760374.1]
GT84+GH189+GH94
  CFBP6600_00420 (NdvB) [CAE6686227.1]
GT94
  CFBP6600_18850 (GumI) [CAE6760286.1]
GT119
  CFBP6600_08740 (FtsW) [CAE6719345.1]
  CFBP6600_08740 (FtsW) [CAE6719323.1]
  CFBP6600_07650 (MrdB) [CAE6714862.1]
  CFBP6600_07650 (MrdB) [CAE6714841.1]
GT121
  CFBP6600_39420 [CAE6845799.1]
  CFBP6600_39420 [CAE6845810.1]
  CFBP6600_35720 [CAE6830372.1]
  CFBP6600_35720 [CAE6830399.1]
GT138
  CFBP6600_36080 (AvrB) (fragment) [CAE6831884.1]
GTnc
  CFBP6600_08420 [CAE6718016.1]
  CFBP6600_36510 [CAE6833651.1]
  CFBP6600_24200 [CAE6782659.1]
PL1
  CFBP6600_15040 (Pel2) [CAE6744314.1]
  CFBP6600_36760 (PeL) (fragment) [CAE6834762.1]
  CFBP6600_20740 (PelA) (fragment) [CAE6768246.1]
PL3
  CFBP6600_05450 [CAE6705654.1]
PL4
  CFBP6600_36150 [CAE6832174.1]
PL6
  CFBP6600_33580 [CAE6821934.1]
  CFBP6600_33580 [CAE6821965.1]
PL17
  CFBP6600_33590 [CAE6821976.1]
  CFBP6600_33590 [CAE6822015.1]
CE4
  CFBP6600_03320 [CAE6697472.1]
CE4+GH153
  CFBP6600_26560 (PgaB) [CAE6792724.1]
CE9
  CFBP6600_08190 (AgaaII) [CAE6717165.1]
CE11
  CFBP6600_08810 (LpxC) [CAE6719634.1]
CE12
  CFBP6600_01700 [CAE6690738.1]
  CFBP6600_01700 [CAE6690760.1]
CE20
  CFBP6600_43120 [CAE6859337.1]
  CFBP6600_26970 [CAE6794366.1]
  CFBP6600_43120 [CAE6859360.1]
  CFBP6600_26970 [CAE6794392.1]
CBM48+GH13
  CFBP6600_01520 (Glgb_1) [CAE6689996.1]
  CFBP6600_12150 (Glgx_2) [CAE6732479.1]
  CFBP6600_04800 (Glgb_3) [CAE6702955.1]
  CFBP6600_04790 (Glgb_2) [CAE6702918.1]
  CFBP6600_04840 (Glgx_1) [CAE6703152.1]
CBM50
  CFBP6600_02250 [CAE6693028.1]
  CFBP6600_27440 [CAE6796255.1]
  CFBP6600_39810 [CAE6847399.1]
  CFBP6600_39470 [CAE6845975.1]
CBM63
  CFBP6600_07050 [CAE6712353.1]

This is Xanthomonas arboricola pv. corylina CFBP 6600.